Pyrimidine degradation in Halomarina sp. BCD28

Genome GCF_024227715.1 (Euryarchaeota); 7 of 7 orthologous groups present.

- SsuD, Pyrimidine monooxygenase RutA (COG2141; EC 1.14.99.46): NKG96_RS03075 (WP_254536988.1, 337 aa), NKG96_RS03350 (WP_254537043.1, 320 aa), NKG96_RS03450 (WP_254537062.1, 329 aa), NKG96_RS07965 (WP_254538001.1, 333 aa), NKG96_RS08060 (WP_254538020.1, 325 aa), NKG96_RS08955 (WP_254534586.1, 306 aa), NKG96_RS14930 (WP_254535945.1, 340 aa), NKG96_RS17295 (WP_254538379.1, 337 aa), NKG96_RS17860 (WP_254538506.1, 331 aa), NKG96_RS17895 (WP_254538514.1, 307 aa), NKG96_RS18085 (WP_254538179.1, 405 aa), NKG96_RS18465 (WP_254538254.1, 330 aa)
  (1) uracil + FMNH2 + NADH + O2 = (Z)-3-ureidoacrylate + FMN + NAD(+) + H2O + H(+). (2) thymine + FMNH2 + NADH + O2 = (Z)-2-methylureidoacrylate + FMN + NAD(+) + H2O + H(+)
- PncA, Ureidoacrylate amidohydrolase (COG1335; EC 3.5.1.110): NKG96_RS02110 (WP_254536809.1, 190 aa)
  (1) (Z)-3-ureidoacrylate + H2O + H(+) = (Z)-3-aminoacrylate + NH4(+) + CO2. (2) (Z)-2-methylureidoacrylate + H2O + H(+) = (Z)-2-methylaminoacrylate + NH4(+) + CO2
- RidA, Enamine deaminase RidA (COG0251; EC 3.5.99.10): NKG96_RS01680 (WP_254536732.1, 126 aa)
  (1) 2-iminobutanoate + H2O = 2-oxobutanoate + NH4(+). (2) 2-iminopropanoate + H2O = pyruvate + NH4(+)
- NfnB, Malonic semialdehyde reductase (COG0778; EC 1.1.1.298): NKG96_RS13775 (WP_254535555.1, 224 aa)
  3-hydroxypropanoate + NADP(+) = 3-oxopropanoate + NADPH + H(+)
- YdfG, 3-hydroxy acid dehydrogenase (COG4221; 1.1.1.298;EC 1.1.1.381): NKG96_RS02550 (WP_254536890.1, 251 aa), NKG96_RS03550 (WP_254537082.1, 250 aa), NKG96_RS14275 (WP_254535679.1, 233 aa)
  3-hydroxypropanoate + NADP(+) = 3-oxopropanoate + NADPH + H(+); L-allo-threonine + NADP(+) = aminoacetone + CO2 + NADPH
- RutF, NADH-flavin reductase (COG1853; EC 1.5.1.42): NKG96_RS17995 (WP_254538541.1, 196 aa)
  FMNH2 + NAD(+) = FMN + NADH + 2 H(+)
- UraA, Xanthine/uracil permease (COG2233): NKG96_RS06945 (WP_254537789.1, 529 aa), NKG96_RS17245 (WP_254538366.1, 455 aa)
